# 906687 targets

Organism: Arabidopsis lyrata
Source: PlantRegMap
Method: promoter motif matches that lie in conserved elements or pass the FunTFBS conservation filter

Targets with a functional binding site (FunTFBS) (36):
330483 481564 346838 895867 490508 925968 891337 951510 921810 934191 949873 931517 948169 927353 905059 906692 890815 491310 899775 475145 890682 483834 927010 470155 918548
481716 921809 919872 493201 922210 906443 474822 480131 471464 940194 906319

Targets with a motif in a conserved element (203):
311844, 312582, 317389, 317994, 318610, 319762, 323502, 325492, 327886, 328471, 331135, 332244, 334537, 335313, 336227, 336483, 336484, 338817, 338989, 340056, 340666, 341309, 342057, 345344, 350793,
353917, 354000, 356549, 359111, 470751, 470771, 470774, 471076, 471233, 471787, 471833, 472216, 472357, 472705, 473130, 473131, 474095, 474178, 474623, 474714, 475360, 475439, 475701, 475702, 476611,
476701, 477544, 477812, 477932, 478122, 478124, 478157, 478821, 478911, 479992, 480436, 480462, 481007, 481073, 481109, 481337, 481612, 481671, 482928, 483714, 484001, 484212, 484397, 485166, 485233,
485276, 485327, 485677, 485760, 486177, 486311, 486312, 486626, 486734, 486735, 487651, 488092, 488176, 488410, 488483, 488895, 489162, 489361, 489362, 490032, 490680, 490811, 491381, 491771, 491772,
492126, 492149, 492214, 493662, 493799, 494768, 495579, 495846, 496032, 496108, 496790, 887464, 891825, 895286, 895419, 895493, 901256, 901965, 903337, 903362, 903595, 904360, 905435, 905449, 906784,
907402, 908529, 909252, 910550, 910790, 911646, 914615, 920808, 920896, 921027, 921163, 921711, 923263, 923497, 925040, 925456, 925552, 925576, 926372, 926409, 926410, 926556, 927080, 927099, 927659,
927805, 928294, 928725, 929770, 929771, 930113, 930129, 931375, 932069, 932546, 932706, 932816, 933239, 933310, 933884, 934331, 934665, 934945, 935400, 935630, 935712, 936076, 936523, 936587, 939329,
939945, 940214, 940278, 941117, 941568, 941732, 941935, 942533, 943350, 943756, 944366, 944496, 944913, 944951, 946399, 947169, 947170, 947402, 949437, 950114, 950384, 950641, 950782, 951005, 951204,
951853, 951881, 952596
